Organism: Mycolicibacterium diernhoferi. Proteins placed by automatic annotation (unreviewed entries).

Sub-pathway: CO(2) and NH(3) from urea (urease route)
Step 1 of 1: urease (EC 3.5.1.5). Genes: ureC (CRI78_18270, A0A1Q4H6G7), ureB (CRI78_18265, A0A1Q4H6I4), ureC (CRI78_05370, A0A1Q4H8P9), ureA (CRI78_05360, A0A1Q4H936), ureB (CRI78_05365, A0A1Q4H978)
  urea + 2 H2O + H(+) = hydrogencarbonate + 2 NH4(+) [RHEA:20557]

Pathway: urea degradation (nitrogen metabolism) in Mycolicibacterium diernhoferi.
